Organism: Ruminiclostridium herbifermentans. Proteins placed by automatic annotation (unreviewed entries).

Sub-pathway: 5-aminolevulinate from L-glutamyl-tRNA(Glu)
Step 1 of 2: glutamyl-tRNA reductase (EC 1.2.1.70). Genes: hemA (EHE19_016095, A0A4U7JAH7), hemA (EHE19_009905, A0A4U7JKD9)
  (S)-4-amino-5-oxopentanoate + tRNA(Glu) + NADP(+) = L-glutamyl-tRNA(Glu) + NADPH + H(+) [RHEA:12344]
Step 2 of 2: glutamate-1-semialdehyde 2,1-aminomutase (EC 5.4.3.8). Genes: hemL (EHE19_016065, A0A4U7J9Y2), hemL (EHE19_014855, A0A4U7JJE7)
  (S)-4-amino-5-oxopentanoate = 5-aminolevulinate [RHEA:14265]

Sub-pathway: coproporphyrinogen-III from 5-aminolevulinate
Step 1 of 4: porphobilinogen synthase (EC 4.2.1.24). Genes: hemB (EHE19_016070, A0A4U7JC87), hemB (EHE19_014860, A0A4U7JJB4)
  2 5-aminolevulinate = porphobilinogen + 2 H2O + H(+) [RHEA:24064]

Pathway: protoporphyrin-IX biosynthesis (porphyrin-containing compound metabolism) in Ruminiclostridium herbifermentans.
